Organism: Fusarium tricinctum. Proteins placed by automatic annotation (unreviewed entries).

Sub-pathway: L-glutamate 5-semialdehyde from L-glutamate
Step 2 of 2: glutamate-5-semialdehyde dehydrogenase (EC 1.2.1.41). Genes: BKA59DRAFT_410004 (A0A8K0S955)
  L-glutamate 5-semialdehyde + phosphate + NADP(+) = L-glutamyl 5-phosphate + NADPH + H(+) [RHEA:19541]

Sub-pathway: L-glutamate 5-semialdehyde from L-ornithine
Step 1 of 1: ornithine aminotransferase (EC 2.6.1.13). Genes: BKA59DRAFT_532654 (A0A8K0RP93), BKA59DRAFT_392353 (A0A8K0RZY2), BKA59DRAFT_411365 (A0A8K0SEM6)
  a 2-oxocarboxylate + L-ornithine = L-glutamate 5-semialdehyde + an L-alpha-amino acid [RHEA:13877]

Sub-pathway: L-proline from L-glutamate 5-semialdehyde
Step 1 of 1: pyrroline-5-carboxylate reductase (EC 1.5.1.2). Genes: BKA59DRAFT_478589 (A0A8K0WA26), BKA59DRAFT_141500 (A0A8K0WD15)
  L-proline + NADP(+) = (S)-1-pyrroline-5-carboxylate + NADPH + 2 H(+) [RHEA:14109]

Pathway: L-proline biosynthesis (amino-acid biosynthesis) in Fusarium tricinctum.
